AGORA2 Clostridium acetobutylicum ATCC 824: Glycerophospholipid metabolism (part 2 of 2)
Organism: Clostridium acetobutylicum ATCC 824
187 reactions and 30 genes.

- 1,2-Dianteisoheptadecanoyl-sn-glycerol + UDPglucose <-> H+ + Monoglucosyl-1,2 dianteisoheptadecanoylglycerol + UDP in the cytosol. anteisoheptadecanoyl-UDP-glucosyltransferase (monoglucosyl), encoded by g.602.peg.2403.
- Monoglucosyl-1,2 dianteisoheptadecanoylglycerol + UDPglucose <-> Diglucosyl-1,2 dianteisoheptadecanoylglycerol + H+ + UDP in the cytosol. anteisoheptadecanoyl-UDP-glucosyltransferase (diglucosyl), encoded by g.602.peg.2403.
- 1,2-Dianteisoheptadecanoyl-sn-glycerol + ATP -> ADP + H+ + 1,2-dianteisoheptadecanoyl-sn-glycerol 3-phosphate (14-methyl-hexadecanoyl, anteiso-C17) in the cytosol. anteisoheptadecanoyl-Diacylglycerol kinase (EC 2.7.1.107), encoded by g.602.peg.663.
- Glycerol 3-phosphate + H+ + fa1coa,Iso-C14:0 CoA Isotetradecanoyl-CoA -> 1-isotetradecanoyl-sn-glycerol 3-phosphate (12-methyl-tridecanoyl, iso-C14) + CoA in the cytosol. isotetradecanoyl-glycerol-3-phosphate O-acyltransferase (EC 2.3.1.15), encoded by g.602.peg.1598 and g.602.peg.1190.
- 1-isotetradecanoyl-sn-glycerol 3-phosphate (12-methyl-tridecanoyl, iso-C14) + fa1coa,Iso-C14:0 CoA Isotetradecanoyl-CoA -> CoA + H+ + 1,2-diisotetradecanoyl-sn-glycerol 3-phosphate (12-methyl-tridecanoyl, iso-C14) in the cytosol. isotetradecanoyl-1-acylglycerol-3-phosphate O-acyltransferase (EC 2.3.1.51), encoded by g.602.peg.253 or g.602.peg.3328.
- CTP + H+ + 1,2-diisotetradecanoyl-sn-glycerol 3-phosphate (12-methyl-tridecanoyl, iso-C14) -> CDP-1,2-diisotetradecanoylglycerol (12-methyl-tridecanoyl, iso-C14) + Diphosphate in the cytosol. isotetradecanoyl-phosphatidate cytidylyltransferase (EC 2.7.7.41), encoded by g.602.peg.1943.
- CDP-1,2-diisotetradecanoylglycerol (12-methyl-tridecanoyl, iso-C14) + Glycerol 3-phosphate -> CMP + H+ + Phosphatidylglycerophosphate (12-methyltridecanoyl, iso-C14) in the cytosol. isotetradecanoyl-CDPdiacylglycerolsn-glycerol-3-phosphate 3-phosphatidyltransferase (EC 2.7.8.5), encoded by g.602.peg.3555 or g.602.peg.1093.
- H2O + Phosphatidylglycerophosphate (12-methyltridecanoyl, iso-C14) -> Phosphatidylglycerol (12-methyltridecanoyl, iso-C14) + phosphate in the cytosol. isotetradecanoyl-Phosphatidylglycerophosphate phosphohydrolase (EC 3.1.3.27), encoded by g.602.peg.1193.
- CDP-1,2-diisotetradecanoylglycerol (12-methyl-tridecanoyl, iso-C14) + L-serine -> CMP + H+ + Phosphatidylserine (12-methyl-tridecanoyl, iso-C14) in the cytosol. isotetradecanoyl-CDPdiacylglycerol-serine O-phosphatidyltransferase (EC 2.7.8.8), encoded by g.602.peg.385 or g.602.peg.3222.
- H+ + Phosphatidylserine (12-methyl-tridecanoyl, iso-C14) -> CO2 + Phosphatidylethanolamine (12-methyl-tridecanoyl, iso-C14) in the cytosol. isotetradecanoyl-phosphatidylserine decarboxylase (EC 4.1.1.65), encoded by g.602.peg.1623 or g.602.peg.356.
- Glycerol 3-phosphate + H+ + fa3coa,Iso-C15:0 CoA Isopentadecanoyl-CoA -> 1-isopentadecanoyl-sn-glycerol 3-phosphate (13-methyl-tetradecanoyl, iso-C15) + CoA in the cytosol. isopentadecanoyl-glycerol-3-phosphate O-acyltransferase (EC 2.3.1.15), encoded by g.602.peg.1190 and g.602.peg.1598.
- 1-isopentadecanoyl-sn-glycerol 3-phosphate (13-methyl-tetradecanoyl, iso-C15) + fa3coa,Iso-C15:0 CoA Isopentadecanoyl-CoA -> CoA + H+ + 1,2-diisopentadecanoyl-sn-glycerol 3-phosphate (13-methyl-tetradecanoyl, iso-C15) in the cytosol. isopentadecanoyl-1-acylglycerol-3-phosphate O-acyltransferase (EC 2.3.1.51), encoded by g.602.peg.3328 or g.602.peg.253.
- CTP + H+ + 1,2-diisopentadecanoyl-sn-glycerol 3-phosphate (13-methyl-tetradecanoyl, iso-C15) -> CDP-1,2-diisopentadecanoylglycerol (13-methyl-tetradecanoyl, iso-C15) + Diphosphate in the cytosol. isopentadecanoyl-phosphatidate cytidylyltransferase (EC 2.7.7.41), encoded by g.602.peg.1943.
- CDP-1,2-diisopentadecanoylglycerol (13-methyl-tetradecanoyl, iso-C15) + Glycerol 3-phosphate -> CMP + H+ + Phosphatidylglycerophosphate (13-methyltetradecanoyl, iso-C15) in the cytosol. isopentadecanoyl-CDPdiacylglycerolsn-glycerol-3-phosphate 3-phosphatidyltransferase (EC 2.7.8.5), encoded by g.602.peg.1093 or g.602.peg.3555.
- H2O + Phosphatidylglycerophosphate (13-methyltetradecanoyl, iso-C15) -> Phosphatidylglycerol (13-methyltetradecanoyl, iso-C15) + phosphate in the cytosol. isopentadecanoyl-Phosphatidylglycerophosphate phosphohydrolase (EC 3.1.3.27), encoded by g.602.peg.1193.
- CDP-1,2-diisopentadecanoylglycerol (13-methyl-tetradecanoyl, iso-C15) + L-serine -> CMP + H+ + Phosphatidylserine (13-methyl-tetradecanoyl, iso-C15) in the cytosol. isopentadecanoyl-CDPdiacylglycerol-serine O-phosphatidyltransferase (EC 2.7.8.8), encoded by g.602.peg.385 or g.602.peg.3222.
- H+ + Phosphatidylserine (13-methyl-tetradecanoyl, iso-C15) -> CO2 + Phosphatidylethanolamine (13-methyl-tetradecanoyl, iso-C15) in the cytosol. isopentadecanoyl-phosphatidylserine decarboxylase (EC 4.1.1.65), encoded by g.602.peg.356 or g.602.peg.1623.
- Glycerol 3-phosphate + H+ + fa6coa,Iso-C16:0 CoA Isohexadecanoyl-CoA -> 1-isohexadecanoyl-sn-glycerol 3-phosphate (14-methyl-pentadecanoyl, iso-C16) + CoA in the cytosol. isohexadecanoyl-glycerol-3-phosphate O-acyltransferase (EC 2.3.1.15), encoded by g.602.peg.1598 and g.602.peg.1190.
- 1-isohexadecanoyl-sn-glycerol 3-phosphate (14-methyl-pentadecanoyl, iso-C16) + fa6coa,Iso-C16:0 CoA Isohexadecanoyl-CoA -> CoA + H+ + 1,2-diisohexadecanoyl-sn-glycerol 3-phosphate (14-methyl-pentadecanoyl, iso-C16) in the cytosol. isohexadecanoyl-1-acylglycerol-3-phosphate O-acyltransferase (EC 2.3.1.51), encoded by g.602.peg.3328 or g.602.peg.253.
- CTP + H+ + 1,2-diisohexadecanoyl-sn-glycerol 3-phosphate (14-methyl-pentadecanoyl, iso-C16) -> CDP-1,2-diisohexadecanoylglycerol (14-methyl-pentadecanoyl, iso-C16) + Diphosphate in the cytosol. isohexadecanoyl-phosphatidate cytidylyltransferase (EC 2.7.7.41), encoded by g.602.peg.1943.
- CDP-1,2-diisohexadecanoylglycerol (14-methyl-pentadecanoyl, iso-C16) + Glycerol 3-phosphate -> CMP + H+ + Phosphatidylglycerophosphate (14-methylpentadecanoyl, iso-C16) in the cytosol. isohexadecanoyl-CDPdiacylglycerolsn-glycerol-3-phosphate 3-phosphatidyltransferase (EC 2.7.8.5), encoded by g.602.peg.3555 or g.602.peg.1093.
- H2O + Phosphatidylglycerophosphate (14-methylpentadecanoyl, iso-C16) -> Phosphatidylglycerol (14-methylpentadecanoyl, iso-C16) + phosphate in the cytosol. isohexadecanoyl-Phosphatidylglycerophosphate phosphohydrolase (EC 3.1.3.27), encoded by g.602.peg.1193.
- CDP-1,2-diisohexadecanoylglycerol (14-methyl-pentadecanoyl, iso-C16) + L-serine -> CMP + H+ + Phosphatidylserine (14-methyl-pentadecanoyl, iso-C16) in the cytosol. isohexadecanoyl-CDPdiacylglycerol-serine O-phosphatidyltransferase (EC 2.7.8.8), encoded by g.602.peg.385 or g.602.peg.3222.
- H+ + Phosphatidylserine (14-methyl-pentadecanoyl, iso-C16) -> CO2 + Phosphatidylethanolamine (14-methyl-pentadecanoyl, iso-C16) in the cytosol. isohexadecanoyl-phosphatidylserine decarboxylase (EC 4.1.1.65), encoded by g.602.peg.356 or g.602.peg.1623.
- Glycerol 3-phosphate + fa11coa, Iso-C17:0 CoA Isoheptadecanoyl-CoA -> 1-isoheptadecanoyl-sn-glycerol 3-phosphate (15-methyl-hexadecanoyl, iso-C17) + CoA in the cytosol. isoheptadecanoyl-glycerol-3-phosphate O-acyltransferase (EC 2.3.1.15), encoded by g.602.peg.1190 and g.602.peg.1598.
- 1-isoheptadecanoyl-sn-glycerol 3-phosphate (15-methyl-hexadecanoyl, iso-C17) + fa11coa, Iso-C17:0 CoA Isoheptadecanoyl-CoA -> CoA + 1,2-diisoheptadecanoyl-sn-glycerol 3-phosphate (15-methyl-hexadecanoyl, iso-C17) in the cytosol. isoheptadecanoyl-1-acylglycerol-3-phosphate O-acyltransferase (EC 2.3.1.51), encoded by g.602.peg.253 or g.602.peg.3328.
- CTP + H+ + 1,2-diisoheptadecanoyl-sn-glycerol 3-phosphate (15-methyl-hexadecanoyl, iso-C17) -> CDP-1,2-diisoheptadecanoylglycerol (15-methyl-hexadecanoyl, iso-C17) + Diphosphate in the cytosol. isoheptadecanoyl-phosphatidate cytidylyltransferase (EC 2.7.7.41), encoded by g.602.peg.1943.
- CDP-1,2-diisoheptadecanoylglycerol (15-methyl-hexadecanoyl, iso-C17) + Glycerol 3-phosphate -> CMP + H+ + Phosphatidylglycerophosphate (15-methyl-hexadecanoyl, iso-C17) in the cytosol. isoheptadecanoyl-CDPdiacylglycerolsn-glycerol-3-phosphate 3-phosphatidyltransferase (EC 2.7.8.5), encoded by g.602.peg.3555 or g.602.peg.1093.
- H2O + Phosphatidylglycerophosphate (15-methyl-hexadecanoyl, iso-C17) -> Phosphatidylglycerol (15-methyl-hexadecanoyl, iso-C17) + phosphate in the cytosol. isoheptadecanoyl-Phosphatidylglycerophosphate phosphohydrolase (EC 3.1.3.27), encoded by g.602.peg.1193.
- CDP-1,2-diisoheptadecanoylglycerol (15-methyl-hexadecanoyl, iso-C17) + L-serine -> CMP + H+ + Phosphatidylserine (15-methyl-hexadecanoyl, iso-C17) in the cytosol. isoheptadecanoyl-CDPdiacylglycerol-serine O-phosphatidyltransferase (EC 2.7.8.8), encoded by g.602.peg.3222 or g.602.peg.385.
- H+ + Phosphatidylserine (15-methyl-hexadecanoyl, iso-C17) -> CO2 + Phosphatidylethanolamine (15-methyl-hexadecanoyl, iso-C17) in the cytosol. isoheptadecanoyl-phosphatidylserine decarboxylase (EC 4.1.1.65), encoded by g.602.peg.1623 or g.602.peg.356.
- H2O + 1,2-diisoheptadecanoyl-sn-glycerol 3-phosphate (15-methyl-hexadecanoyl, iso-C17) -> 1,2-Diisoheptadecanoyl-sn-glycerol + phosphate in the cytosol. isoheptadecanoyl-phosphatidic acid phosphatase (EC 3.1.3.4), no gene assigned.
- 1,2-Diisoheptadecanoyl-sn-glycerol + ATP -> ADP + H+ + 1,2-diisoheptadecanoyl-sn-glycerol 3-phosphate (15-methyl-hexadecanoyl, iso-C17) in the cytosol. isoheptadecanoyl-Diacylglycerol kinase (EC 2.7.1.107), encoded by g.602.peg.663.
- CTP + Glycerol 3-phosphate + H+ -> CDPglycerol + Diphosphate in the cytosol. glycerol-3-phosphate cytidylyltransferase (EC 2.7.7.39), no gene assigned.
- Glycerol 3-phosphate + NAD+ <-> Dihydroxyacetone phosphate + H+ + NADH in the cytosol. Glycerol-3-Phosphate Dehydrogenase (NAD) (EC 1.1.1.94), encoded by g.602.peg.1894 or g.602.peg.1894.
- Glycerol 3-phosphate + NADP+ -> Dihydroxyacetone phosphate + H+ + NADPH in the cytosol. glycerol-3-phosphate dehydrogenase (NADP) (EC 1.1.1.94), encoded by g.602.peg.1894 or g.602.peg.1894.
- FAD + Glycerol 3-phosphate -> Dihydroxyacetone phosphate + FADH2 in the cytosol. glycerol 3 phosphate dehydrogenase FAD irreversible, encoded by g.602.peg.908 or g.602.peg.1800.
- CDP-1,2-ditetradecanoylglycerol + L-serine -> CMP + H+ + phosphatidylserine (ditetradecanoyl, n-C14:0) in the cytosol. Phosphatidylserine syntase (n-C14:0) (EC 2.7.8.8), encoded by g.602.peg.385 or g.602.peg.3222.
- H+ + phosphatidylserine (ditetradecanoyl, n-C14:0) -> CO2 + phosphatidylethanolamine (ditetradecanoyl, n-C14:0) in the cytosol. Phosphatidylserine decarboxylase (n-C14:0) (EC 4.1.1.65), encoded by g.602.peg.356 or g.602.peg.1623.
- 1,2-Dianteisopentadecanoyl-sn-glycerol + UDPglucose <-> H+ + Monoglucosyl-1,2 dianteisopentadecanoylglycerol + UDP in the cytosol. anteisopentadecanoyl-UDP-glucosyltransferase (monoglucosyl), encoded by g.602.peg.2403.
- Monoglucosyl-1,2 dianteisopentadecanoylglycerol + UDPglucose <-> Diglucosyl-1,2 dianteisopentadecanoylglycerol + H+ + UDP in the cytosol. anteisopentadecanoyl-UDP-glucosyltransferase (diglucosyl), encoded by g.602.peg.2403.
- Acetyl-CoA + H2O + 2,3,4,5-Tetrahydrodipicolinate <-> N Acetyl L 2 amino 6 oxopimelate + CoA in the cytosol. apolipoprotein N acyl transferase (EC 2.3.1.-), encoded by 272562.8.2577.peg.
- ATP + CoA + Pimelate -> AMP + Pimeloyl-CoA + Diphosphate in the cytosol. 6-carboxyhexanoate-CoA ligase (EC 6.2.1.14), no gene assigned.
- 1,2-Diacyl-sn-glycerol (didodecanoyl, n-C12:0) + ATP -> ADP + H+ + 1,2-didodecanoyl-sn-glycerol 3-phosphate in the cytosol. diacylglycerol kinase (n-C12:0) (EC 2.7.1.107), encoded by g.602.peg.663.
- 1,2-Diacyl-sn-glycerol (ditetradecanoyl, n-C14:0) + ATP -> ADP + H+ + 1,2-ditetradecanoyl-sn-glycerol 3-phosphate in the cytosol. diacylglycerol kinase (n-C14:0) (EC 2.7.1.107), encoded by g.602.peg.663.
- 1,2-Diacyl-sn-glycerol (ditetradec-7-enoyl, n-C14:1) + ATP -> ADP + H+ + 1,2-ditetradec-7-enoyl-sn-glycerol 3-phosphate in the cytosol. diacylglycerol kinase (n-C14:1) (EC 2.7.1.107), encoded by g.602.peg.663.
- 1,2-Diacyl-sn-glycerol (dihexadecanoyl, n-C16:0) + ATP -> ADP + H+ + 1,2-dihexadecanoyl-sn-glycerol 3-phosphate in the cytosol. diacylglycerol kinase (n-C16:0) (EC 2.7.1.107), encoded by g.602.peg.663.
- 1,2-Diacyl-sn-glycerol (dihexadec-9-enoyl, n-C16:1) + ATP -> ADP + H+ + 1,2-dihexadec-9-enoyl-sn-glycerol 3-phosphate in the cytosol. diacylglycerol kinase (n-C16:1) (EC 2.7.1.107), encoded by g.602.peg.663.
- 1,2-Diacyl-sn-glycerol (dioctadecanoyl, n-C18:0) + ATP -> ADP + H+ + 1,2-dioctadecanoyl-sn-glycerol 3-phosphate in the cytosol. diacylglycerol kinase (n-C18:0) (EC 2.7.1.107), encoded by g.602.peg.663.
- 1,2-Diacyl-sn-glycerol (dioctadec-11-enoyl, n-C18:1) + ATP -> ADP + H+ + 1,2-dioctadec-11-enoyl-sn-glycerol 3-phosphate in the cytosol. diacylglycerol kinase (n-C18:1) (EC 2.7.1.107), encoded by g.602.peg.663.
- sn-Glycero-3-phosphocholine + H2O -> Choline + Glycerol 3-phosphate + H+ in the cytosol. Glycerophosphodiester Phosphodiesterase (Glycerophosphocholine) (EC 3.1.4.2, 3.1.4.46), encoded by g.602.peg.792 or g.602.peg.3744.
- 1,2-Dianteisopentadecanoyl-sn-glycerol + ATP -> ADP + H+ + 1,2-dianteisopentadecanoyl-sn-glycerol 3-phosphate (12-methyl-tetradecanoyl, anteiso-C15) in the cytosol. anteisopentadecanoyl-Diacylglycerol kinase (EC 2.7.1.107), encoded by g.602.peg.663.
- 1,2-Diisohexadecanoyl-sn-glycerol + ATP -> ADP + H+ + 1,2-diisohexadecanoyl-sn-glycerol 3-phosphate (14-methyl-pentadecanoyl, iso-C16) in the cytosol. isohexadecanoyl-Diacylglycerol kinase (EC 2.7.1.107), encoded by g.602.peg.663.
- 1,2-Diisopentadecanoyl-sn-glycerol + ATP -> ADP + H+ + 1,2-diisopentadecanoyl-sn-glycerol 3-phosphate (13-methyl-tetradecanoyl, iso-C15) in the cytosol. isopentadecanoyl-Diacylglycerol kinase (EC 2.7.1.107), encoded by g.602.peg.663.
- 1,2-Diisotetradecanoyl-sn-glycerol + ATP -> ADP + H+ + 1,2-diisotetradecanoyl-sn-glycerol 3-phosphate (12-methyl-tridecanoyl, iso-C14) in the cytosol. isotetradecanoyl-Diacylglycerol kinase (EC 2.7.1.107), encoded by g.602.peg.663.
- 1-Acyl-sn-glycero-3-phosphoethanolamine (n-C12:0) + H2O -> laurate + sn-Glycero-3-phosphoethanolamine + H+ in the cytosol. Lysophospholipase L1 (2-acylglycerophosphoethanolamine, n-C12:0) (EC 3.1.1.5), encoded by g.602.peg.959 or g.602.peg.1393.
- sn-Glycero-3-phosphoethanolamine + H2O -> Ethanolamine + Glycerol 3-phosphate + H+ in the cytosol. Glycerophosphodiester phosphodiesterase (Glycerophosphoethanolamine) (EC 3.1.4.46), encoded by g.602.peg.3744 or g.602.peg.792.
- 1-Acyl-sn-glycero-3-phosphoethanolamine (n-C14:0) + H2O -> sn-Glycero-3-phosphoethanolamine + H+ + tetradecanoate (n-C14:0) in the cytosol. Lysophospholipase L1 (2-acylglycerophosphoethanolamine, n-C14:0) (EC 3.1.1.5), encoded by g.602.peg.959 or g.602.peg.1393.
- 1-Acyl-sn-glycero-3-phosphoethanolamine (n-C14:1) + H2O -> sn-Glycero-3-phosphoethanolamine + H+ + tetradecenoate (n-C14:1) in the cytosol. Lysophospholipase L1 (2-acylglycerophosphoethanolamine, n-C14:1) (EC 3.1.1.5), encoded by g.602.peg.959 or g.602.peg.1393.
- 1-Acyl-sn-glycero-3-phosphoethanolamine (n-C16:0) + H2O -> sn-Glycero-3-phosphoethanolamine + H+ + Hexadecanoate (n-C16:0) in the cytosol. Lysophospholipase L1 (2-acylglycerophosphoethanolamine, n-C16:0) (EC 3.1.1.5), encoded by g.602.peg.959 or g.602.peg.1393.
- 1-Acyl-sn-glycero-3-phosphoethanolamine (n-C16:1) + H2O -> sn-Glycero-3-phosphoethanolamine + H+ + Hexadecenoate (n-C16:1) in the cytosol. Lysophospholipase L1 (2-acylglycerophosphoethanolamine, n-C16:1) (EC 3.1.1.5), encoded by g.602.peg.959 or g.602.peg.1393.
- 1-Acyl-sn-glycero-3-phosphoethanolamine (n-C18:0) + H2O -> sn-Glycero-3-phosphoethanolamine + H+ + octadecanoate (n-C18:0) in the cytosol. Lysophospholipase L1 (2-acylglycerophosphoethanolamine, n-C18:0) (EC 3.1.1.5), encoded by g.602.peg.959 or g.602.peg.1393.
- 1-Acyl-sn-glycero-3-phosphoethanolamine (n-C18:1) + H2O -> sn-Glycero-3-phosphoethanolamine + H+ + octadecenoate (n-C18:1) in the cytosol. Lysophospholipase L1 (2-acylglycerophosphoethanolamine, n-C18:1) (EC 3.1.1.5), encoded by g.602.peg.959 or g.602.peg.1393.
- 1-Acyl-sn-glycero-3-phosphoglycerol (n-C12:0) + H2O -> laurate + Glycerophosphoglycerol + H+ in the cytosol. Lysophospholipase L1 (2-acylglycerophosphoglycerol, n-C12:0) (EC 3.1.1.5), encoded by g.602.peg.959 or g.602.peg.1393.
- Glycerophosphoglycerol + H2O -> Glycerol 3-phosphate + Glycerol + H+ in the cytosol. Glycerophosphodiester phosphodiesterase (Glycerophosphoglycerol) (EC 3.1.4.46), encoded by g.602.peg.792 or g.602.peg.3744.
- 1-Acyl-sn-glycero-3-phosphoglycerol (n-C14:0) + H2O -> Glycerophosphoglycerol + H+ + tetradecanoate (n-C14:0) in the cytosol. Lysophospholipase L1 (2-acylglycerophosphoglycerol, n-C14:0) (EC 3.1.1.5), encoded by g.602.peg.959 or g.602.peg.1393.
- 1-Acyl-sn-glycero-3-phosphoglycerol (n-C14:1) + H2O -> Glycerophosphoglycerol + H+ + tetradecenoate (n-C14:1) in the cytosol. Lysophospholipase L1 (2-acylglycerophosphoglycerol, n-C14:1) (EC 3.1.1.5), encoded by g.602.peg.959 or g.602.peg.1393.
- 1-Acyl-sn-glycero-3-phosphoglycerol (n-C16:0) + H2O -> Glycerophosphoglycerol + H+ + Hexadecanoate (n-C16:0) in the cytosol. Lysophospholipase L1 (2-acylglycerophosphoglycerol, n-C16:0) (EC 3.1.1.5), encoded by g.602.peg.959 or g.602.peg.1393.
- 1-Acyl-sn-glycero-3-phosphoglycerol (n-C16:1) + H2O -> Glycerophosphoglycerol + H+ + Hexadecenoate (n-C16:1) in the cytosol. Lysophospholipase L1 (2-acylglycerophosphoglycerol, n-C16:1) (EC 3.1.1.5), encoded by g.602.peg.959 or g.602.peg.1393.
- 1-Acyl-sn-glycero-3-phosphoglycerol (n-C18:0) + H2O -> Glycerophosphoglycerol + H+ + octadecanoate (n-C18:0) in the cytosol. Lysophospholipase L1 (2-acylglycerophosphoglycerol, n-C18:0) (EC 3.1.1.5), encoded by g.602.peg.959 or g.602.peg.1393.
- 1-Acyl-sn-glycero-3-phosphoglycerol (n-C18:1) + H2O -> Glycerophosphoglycerol + H+ + octadecenoate (n-C18:1) in the cytosol. Lysophospholipase L1 (2-acylglycerophosphoglycerol, n-C18:1) (EC 3.1.1.5), encoded by g.602.peg.959 or g.602.peg.1393.
- 2-dodecanoyl-sn-glycerol 3-phosphate + H2O -> laurate + Glycerol 3-phosphate + 2 H+ in the cytosol. Lysophospholipase L2 (2-acylglycerophosphotidate, n-C12:0) (EC 3.1.1.5), encoded by g.602.peg.959 or g.602.peg.1393.
- 2-tetradecanoyl-sn-glycerol 3-phosphate + H2O -> Glycerol 3-phosphate + 2 H+ + tetradecanoate (n-C14:0) in the cytosol. Lysophospholipase L2 (2-acylglycerophosphotidate, n-C14:0) (EC 3.1.1.5), encoded by g.602.peg.959 or g.602.peg.1393.
- 2-tetradec-7-enoyl-sn-glycerol 3-phosphate + H2O -> Glycerol 3-phosphate + 2 H+ + tetradecenoate (n-C14:1) in the cytosol. Lysophospholipase L2 (2-acylglycerophosphotidate, n-C14:1) (EC 3.1.1.5), encoded by g.602.peg.959 or g.602.peg.1393.
- 2-hexadecanoyl-sn-glycerol 3-phosphate + H2O -> Glycerol 3-phosphate + 2 H+ + Hexadecanoate (n-C16:0) in the cytosol. Lysophospholipase L2 (2-acylglycerophosphotidate, n-C16:0) (EC 3.1.1.5), encoded by g.602.peg.959 or g.602.peg.1393.
- 2-hexadec-9-enoyl-sn-glycerol 3-phosphate + H2O -> Glycerol 3-phosphate + 2 H+ + Hexadecenoate (n-C16:1) in the cytosol. Lysophospholipase L2 (2-acylglycerophosphotidate, n-C16:1) (EC 3.1.1.5), encoded by g.602.peg.959 or g.602.peg.1393.
- 2-octadecanoyl-sn-glycerol 3-phosphate + H2O -> Glycerol 3-phosphate + 2 H+ + octadecanoate (n-C18:0) in the cytosol. Lysophospholipase L2 (2-acylglycerophosphotidate, n-C18:0) (EC 3.1.1.5), encoded by g.602.peg.959 or g.602.peg.1393.
- 2-octadec-11-enoyl-sn-glycerol 3-phosphate + H2O -> Glycerol 3-phosphate + 2 H+ + octadecenoate (n-C18:1) in the cytosol. Lysophospholipase L2 (2-acylglycerophosphotidate, n-C18:1) (EC 3.1.1.5), encoded by g.602.peg.959 or g.602.peg.1393.
- 2-Acyl-sn-glycero-3-phosphoethanolamine (n-C12:0) + H2O -> laurate + sn-Glycero-3-phosphoethanolamine + H+ in the cytosol. Lysophospholipase L2 (2-acylglycerophosphoethanolamine, n-C12:0) (EC 3.1.1.5), encoded by g.602.peg.959 or g.602.peg.1393.
- 2-Acyl-sn-glycero-3-phosphoethanolamine (n-C14:0) + H2O -> sn-Glycero-3-phosphoethanolamine + H+ + tetradecanoate (n-C14:0) in the cytosol. Lysophospholipase L2 (2-acylglycerophosphoethanolamine, n-C14:0) (EC 3.1.1.5), encoded by g.602.peg.959 or g.602.peg.1393.
- 2-Acyl-sn-glycero-3-phosphoethanolamine (n-C14:1) + H2O -> sn-Glycero-3-phosphoethanolamine + H+ + tetradecenoate (n-C14:1) in the cytosol. Lysophospholipase L2 (2-acylglycerophosphoethanolamine, n-C14:1) (EC 3.1.1.5), encoded by g.602.peg.959 or g.602.peg.1393.
- 2-Acyl-sn-glycero-3-phosphoethanolamine (n-C16:0) + H2O -> sn-Glycero-3-phosphoethanolamine + H+ + Hexadecanoate (n-C16:0) in the cytosol. Lysophospholipase L2 (2-acylglycerophosphoethanolamine, n-C16:0) (EC 3.1.1.5), encoded by g.602.peg.959 or g.602.peg.1393.
- 2-Acyl-sn-glycero-3-phosphoethanolamine (n-C16:1) + H2O -> sn-Glycero-3-phosphoethanolamine + H+ + Hexadecenoate (n-C16:1) in the cytosol. Lysophospholipase L2 (2-acylglycerophosphoethanolamine, n-C16:1) (EC 3.1.1.5), encoded by g.602.peg.959 or g.602.peg.1393.
- 2-Acyl-sn-glycero-3-phosphoethanolamine (n-C18:0) + H2O -> sn-Glycero-3-phosphoethanolamine + H+ + octadecanoate (n-C18:0) in the cytosol. Lysophospholipase L2 (2-acylglycerophosphoethanolamine, n-C18:0) (EC 3.1.1.5), encoded by g.602.peg.959 or g.602.peg.1393.
- 2-Acyl-sn-glycero-3-phosphoethanolamine (n-C18:1) + H2O -> sn-Glycero-3-phosphoethanolamine + H+ + octadecenoate (n-C18:1) in the cytosol. Lysophospholipase L2 (2-acylglycerophosphoethanolamine, n-C18:1) (EC 3.1.1.5), encoded by g.602.peg.959 or g.602.peg.1393.
- 2-Acyl-sn-glycero-3-phosphoglycerol (n-C12:0) + H2O -> laurate + Glycerophosphoglycerol + H+ in the cytosol. Lysophospholipase L2 (2-acylglycerophosphoglycerol, n-C12:0) (EC 3.1.1.5), encoded by g.602.peg.959 or g.602.peg.1393.
- 2-Acyl-sn-glycero-3-phosphoglycerol (n-C14:0) + H2O -> Glycerophosphoglycerol + H+ + tetradecanoate (n-C14:0) in the cytosol. Lysophospholipase L2 (2-acylglycerophosphoglycerol, n-C14:0) (EC 3.1.1.5), encoded by g.602.peg.959 or g.602.peg.1393.
- 2-Acyl-sn-glycero-3-phosphoglycerol (n-C14:1) + H2O -> Glycerophosphoglycerol + H+ + tetradecenoate (n-C14:1) in the cytosol. Lysophospholipase L2 (2-acylglycerophosphoglycerol, n-C14:1) (EC 3.1.1.5), encoded by g.602.peg.959 or g.602.peg.1393.
- 2-Acyl-sn-glycero-3-phosphoglycerol (n-C16:0) + H2O -> Glycerophosphoglycerol + H+ + Hexadecanoate (n-C16:0) in the cytosol. Lysophospholipase L2 (2-acylglycerophosphoglycerol, n-C16:0) (EC 3.1.1.5), encoded by g.602.peg.959 or g.602.peg.1393.
- 2-Acyl-sn-glycero-3-phosphoglycerol (n-C16:1) + H2O -> Glycerophosphoglycerol + H+ + Hexadecenoate (n-C16:1) in the cytosol. Lysophospholipase L2 (2-acylglycerophosphoglycerol, n-C16:1) (EC 3.1.1.5), encoded by g.602.peg.959 or g.602.peg.1393.
- 2-Acyl-sn-glycero-3-phosphoglycerol (n-C18:0) + H2O -> Glycerophosphoglycerol + H+ + octadecanoate (n-C18:0) in the cytosol. Lysophospholipase L2 (2-acylglycerophosphoglycerol, n-C18:0) (EC 3.1.1.5), encoded by g.602.peg.959 or g.602.peg.1393.
- 2-Acyl-sn-glycero-3-phosphoglycerol (n-C18:1) + H2O -> Glycerophosphoglycerol + H+ + octadecenoate (n-C18:1) in the cytosol. Lysophospholipase L2 (2-acylglycerophosphoglycerol, n-C18:1) (EC 3.1.1.5), encoded by g.602.peg.959 or g.602.peg.1393.
- CTP + O-phosphonatoethanaminium(1-) + H+ -> CDP-ethanolamine(1-) + Diphosphate in the cytosol. Phosphoethanolamine Cytidyltransferase (EC 2.7.7.14), encoded by g.602.peg.1315 or g.602.peg.625.